Proline degradation in Desulfohalobium retbaense DSM 5692

Genome GCF_000024325.1 (Thermodesulfobacteriota); 2 of 2 orthologous groups present.

- AdhE, Succinate-semialdehyde dehydrogenase (COG1012; EC 1.2.1.16): DRET_RS00655 (WP_041282101.1, 493 aa), DRET_RS09785 (WP_015752386.1, 1001 aa), DRET_RS11565 (WP_015752730.1, 484 aa)
- PutA, Proline dehydrogenase (COG0506; EC 1.5.5.2): DRET_RS09785 (WP_015752386.1, 1001 aa)
